Reactions with no subsystem in Lelliottia amnigena (part 1 of 5)
Subsystem of Lelliottia_amnigena_S43_bc43__testmultiplegenomes_RAST_fbamodel_SEED_model (TheMEMOLab/SalmonMicrobialGenomeAtlas_SMGA), a genome-scale metabolic model of Lelliottia amnigena. It holds 393 reactions and 565 genes.

1. succinate dehyrdogenase (rxn10126_c0)
   FADH2 + Ubiquinone-8 → FAD + H+ + Ubiquinol-8  (cytosol_0)
   Genes: Lelliottia_amnigena_S43_bc43__testmultiplegenomes.RAST.CDS.6603 or Lelliottia_amnigena_S43_bc43__testmultiplegenomes.RAST.CDS.6604

2. lactate oxidation (rxn08792_c0), EC 1.1.2.3
   L-Lactate + Ubiquinone-8 → Pyruvate + Ubiquinol-8  (cytosol_0)
   Genes: (Lelliottia_amnigena_S43_bc43__testmultiplegenomes.RAST.CDS.1517 or Lelliottia_amnigena_S43_bc43__testmultiplegenomes.RAST.CDS.1519 or Lelliottia_amnigena_S43_bc43__testmultiplegenomes.RAST.CDS.1520 or Lelliottia_amnigena_S43_bc43__testmultiplegenomes.RAST.CDS.1521) or (Lelliottia_amnigena_S43_bc43__testmultiplegenomes.RAST.CDS.428 or Lelliottia_amnigena_S43_bc43__testmultiplegenomes.RAST.CDS.427)

3. UTP pyruvate 2 O phosphotransferase (rxn00460_c0), EC 2.7.1.40
   Pyruvate + UTP → UDP + Phosphoenolpyruvate + H+  (cytosol_0)
   Genes: Lelliottia_amnigena_S43_bc43__testmultiplegenomes.RAST.CDS.7666 or Lelliottia_amnigena_S43_bc43__testmultiplegenomes.RAST.CDS.7665 or Lelliottia_amnigena_S43_bc43__testmultiplegenomes.RAST.CDS.2475 or Lelliottia_amnigena_S43_bc43__testmultiplegenomes.RAST.CDS.7667 or Lelliottia_amnigena_S43_bc43__testmultiplegenomes.RAST.CDS.2477 or Lelliottia_amnigena_S43_bc43__testmultiplegenomes.RAST.CDS.2476

4. CTP pyruvate 2 O phosphotransferase (rxn00411_c0), EC 2.7.1.40
   Pyruvate + CTP → Phosphoenolpyruvate + H+ + CDP  (cytosol_0)
   Genes: Lelliottia_amnigena_S43_bc43__testmultiplegenomes.RAST.CDS.7666 or Lelliottia_amnigena_S43_bc43__testmultiplegenomes.RAST.CDS.7665 or Lelliottia_amnigena_S43_bc43__testmultiplegenomes.RAST.CDS.2475 or Lelliottia_amnigena_S43_bc43__testmultiplegenomes.RAST.CDS.2477 or Lelliottia_amnigena_S43_bc43__testmultiplegenomes.RAST.CDS.7667 or Lelliottia_amnigena_S43_bc43__testmultiplegenomes.RAST.CDS.2476

5. ribonucleoside-diphosphate reductase (CDP) (glutaredoxin) (rxn09233_c0)
   CDP + glutaredoxin (reduced) ⇌ H2O + dCDP + glutaredoxin (oxidized)  (cytosol_0)
   Genes: Lelliottia_amnigena_S43_bc43__testmultiplegenomes.RAST.CDS.6863 or Lelliottia_amnigena_S43_bc43__testmultiplegenomes.RAST.CDS.7263

6. ribonucleoside-diphosphate reductase (ADP) (glutaredoxin) (rxn09231_c0)
   ADP + glutaredoxin (reduced) ⇌ H2O + dADP + glutaredoxin (oxidized)  (cytosol_0)
   Genes: Lelliottia_amnigena_S43_bc43__testmultiplegenomes.RAST.CDS.7263 or Lelliottia_amnigena_S43_bc43__testmultiplegenomes.RAST.CDS.6863

7. guanylate kinase (GMP:dATP) (rxn09562_c0)
   H+ + dATP + GMP ⇌ GDP + dADP  (cytosol_0)
   Genes: Lelliottia_amnigena_S43_bc43__testmultiplegenomes.RAST.CDS.518 or Lelliottia_amnigena_S43_bc43__testmultiplegenomes.RAST.CDS.517

8. ribonucleoside-diphosphate reductase (UDP) (glutaredoxin) (rxn09234_c0)
   UDP + glutaredoxin (reduced) ⇌ H2O + dUDP + glutaredoxin (oxidized)  (cytosol_0)
   Genes: Lelliottia_amnigena_S43_bc43__testmultiplegenomes.RAST.CDS.7263 or Lelliottia_amnigena_S43_bc43__testmultiplegenomes.RAST.CDS.435 or Lelliottia_amnigena_S43_bc43__testmultiplegenomes.RAST.CDS.6863

9. phosphoadenylyl-sulfate reductase (glutaredoxin) (rxn09069_c0), EC 1.8.4.8
   3-phosphoadenylylsulfate + glutaredoxin (reduced) ⇌ Adenosine 3-5-bisphosphate + H+ + Sulfite + glutaredoxin (oxidized)  (cytosol_0)
   Genes: Lelliottia_amnigena_S43_bc43__testmultiplegenomes.RAST.CDS.435 or Lelliottia_amnigena_S43_bc43__testmultiplegenomes.RAST.CDS.7263 or Lelliottia_amnigena_S43_bc43__testmultiplegenomes.RAST.CDS.6863

10. Adenosine 3 5 bisphosphate 3 phosphohydrolase (rxn00137_c0), EC 3.1.3.7
   H2O + Adenosine 3-5-bisphosphate → Phosphate + AMP  (cytosol_0)
   Genes: Lelliottia_amnigena_S43_bc43__testmultiplegenomes.RAST.CDS.5199 or Lelliottia_amnigena_S43_bc43__testmultiplegenomes.RAST.CDS.5201 or Lelliottia_amnigena_S43_bc43__testmultiplegenomes.RAST.CDS.5200 or Lelliottia_amnigena_S43_bc43__testmultiplegenomes.RAST.CDS.5198

11. ribonucleoside-diphosphate reductase (GDP) (glutaredoxin) (rxn09232_c0)
   GDP + glutaredoxin (reduced) ⇌ H2O + dGDP + glutaredoxin (oxidized)  (cytosol_0)
   Genes: Lelliottia_amnigena_S43_bc43__testmultiplegenomes.RAST.CDS.435

12. citrate oxaloacetate lyase forming acetate from the pro S carboxymethyl group of citrate (rxn00265_c0), EC 4.1.3.6
   Citrate → Acetate + Oxaloacetate  (cytosol_0)
   Genes: (Lelliottia_amnigena_S43_bc43__testmultiplegenomes.RAST.CDS.3555 or Lelliottia_amnigena_S43_bc43__testmultiplegenomes.RAST.CDS.3558 or Lelliottia_amnigena_S43_bc43__testmultiplegenomes.RAST.CDS.3557 or Lelliottia_amnigena_S43_bc43__testmultiplegenomes.RAST.CDS.3556) or Lelliottia_amnigena_S43_bc43__testmultiplegenomes.RAST.CDS.3559 or (Lelliottia_amnigena_S43_bc43__testmultiplegenomes.RAST.CDS.3552 or Lelliottia_amnigena_S43_bc43__testmultiplegenomes.RAST.CDS.3553 or Lelliottia_amnigena_S43_bc43__testmultiplegenomes.RAST.CDS.3550 or Lelliottia_amnigena_S43_bc43__testmultiplegenomes.RAST.CDS.3554 or Lelliottia_amnigena_S43_bc43__testmultiplegenomes.RAST.CDS.3551)

13. Biotin sulfoxide reductase (rxn08178_c0)
   NADH + H+ + d-biotin d-sulfoxide → H2O + NAD + BIOT  (cytosol_0)
   Genes: (Lelliottia_amnigena_S43_bc43__testmultiplegenomes.RAST.CDS.342 or Lelliottia_amnigena_S43_bc43__testmultiplegenomes.RAST.CDS.344 or Lelliottia_amnigena_S43_bc43__testmultiplegenomes.RAST.CDS.343 or Lelliottia_amnigena_S43_bc43__testmultiplegenomes.RAST.CDS.345) or (Lelliottia_amnigena_S43_bc43__testmultiplegenomes.RAST.CDS.344 or Lelliottia_amnigena_S43_bc43__testmultiplegenomes.RAST.CDS.342 or Lelliottia_amnigena_S43_bc43__testmultiplegenomes.RAST.CDS.343 or Lelliottia_amnigena_S43_bc43__testmultiplegenomes.RAST.CDS.345) or (Lelliottia_amnigena_S43_bc43__testmultiplegenomes.RAST.CDS.345 or Lelliottia_amnigena_S43_bc43__testmultiplegenomes.RAST.CDS.343 or Lelliottia_amnigena_S43_bc43__testmultiplegenomes.RAST.CDS.342 or Lelliottia_amnigena_S43_bc43__testmultiplegenomes.RAST.CDS.344)

14. GramNegativeBiomass auto biomass (bio1)
   0.00280616 BIOT + 0.00280616 5-Methyltetrahydrofolate + RNA transcription + 0.00280616 Cu2+ + 0.00280616 FAD + 0.00280616 GSH + 0.241799 L-Isoleucine + 0.375389 L-Leucine + 0.00280616 Siroheme + 0.00280616 Fe2+ + 0.00280616 FMN + 0.184355 L-Proline + 0.135407 GTP + 0.00280616 UDP-N-acetylglucosamine + 0.00280616 10-Formyltetrahydrofolate + 0.0311453 Phosphatidylglycerol dioctadecanoyl + 0.00280616 Co2+ + 0.427934 L-Alanine + 0.00280616 Tetrahydrofolate + 0.285438 L-Lysine + 0.00280616 Ubiquinone-8 + 0.0169173 dCTP + Protein biosynthesis + 0.00280616 ACP + 35.5403 H2O + DNA replication + 0.120677 L-Tyrosine + 0.219088 L-Glutamate + 0.00280616 Riboflavin + 0.00280616 NAD + 0.50987 Glycine + 0.0169173 dGTP + 0.00280616 Putrescine + 0.0151231 TTP + 0.00280616 Calomide + 0.00280616 Mg + 0.00280616 Sulfate + 0.246697 L-Arginine + 0.200831 L-Asparagine + 0.00280616 Mn2+ + 40.1102 ATP + 0.0250106 Peptidoglycan polymer (n subunits) + 0.00280616 Zn2+ + 0.00280616 2-Demethylmenaquinone 8 + 0.00280616 K+ + 0.0250106 Bactoprenyl diphosphate + 0.00280616 S-Adenosyl-L-methionine + 0.00280616 Heme + 0.0761465 L-Cysteine + 0.200831 L-Aspartate + 0.00280616 Spermidine + 0.0311453 phosphatidylethanolamine dioctadecanoyl + 0.00280616 Pyridoxal phosphate + 0.00280616 Cl- + 0.0908319 UTP + 0.0151231 dATP + 0.0841036 CTP + 0.211073 L-Threonine + 0.00280616 TPP + 0.0472019 L-Tryptophan + 0.0250106 core oligosaccharide lipid A + 0.00280616 CoA + 0.352233 L-Valine + 0.00280616 Ca2+ + 0.179456 L-Serine + 0.0792636 L-Histidine + 0.127801 L-Methionine + 0.0311453 Stearoylcardiolipin (B. subtilis) + 0.219088 L-Glutamine + 0.00280616 NADP + 0.00280616 Menaquinone 8 + 0.00280616 fe3 + 0.154519 L-Phenylalanine → 40 ADP + 39.9972 Phosphate + 0.0250106 Peptidoglycan polymer (n-1 subunits) + Biomass + 0.00280616 Dimethylbenzimidazole + 0.00280616 apo-ACP + 40 H+ + 0.00280616 Cobinamide + 0.484599 PPi  (cytosol_0)

15. Peptidoglycan subunit synthesis (rxn10199_c0)
   Undecaprenyl-diphospho-N-acetylmuramoyl--N-acetylglucosamine-L-ala-D-glu-meso-2-6-diaminopimeloyl-D-ala-D-ala + Peptidoglycan polymer (n-1 subunits) ⇌ Bactoprenyl diphosphate + Peptidoglycan polymer (n subunits)  (cytosol_0)
   Genes: Lelliottia_amnigena_S43_bc43__testmultiplegenomes.RAST.CDS.5805 or Lelliottia_amnigena_S43_bc43__testmultiplegenomes.RAST.CDS.5808 or Lelliottia_amnigena_S43_bc43__testmultiplegenomes.RAST.CDS.4425 or Lelliottia_amnigena_S43_bc43__testmultiplegenomes.RAST.CDS.5809 or Lelliottia_amnigena_S43_bc43__testmultiplegenomes.RAST.CDS.5811 or Lelliottia_amnigena_S43_bc43__testmultiplegenomes.RAST.CDS.5810 or Lelliottia_amnigena_S43_bc43__testmultiplegenomes.RAST.CDS.5812 or Lelliottia_amnigena_S43_bc43__testmultiplegenomes.RAST.CDS.5813 or Lelliottia_amnigena_S43_bc43__testmultiplegenomes.RAST.CDS.5807 or Lelliottia_amnigena_S43_bc43__testmultiplegenomes.RAST.CDS.5806 or Lelliottia_amnigena_S43_bc43__testmultiplegenomes.RAST.CDS.4424

16. 3-Hydroxy-2-methylpropanoate:NAD+ oxidoreductase (rxn01480_c0), EC 1.1.1.31
   NAD + 3-Hydroxyisobutyrate ⇌ NADH + H+ + 3-Oxo-2-methylpropanoate  (cytosol_0)
   Genes: Lelliottia_amnigena_S43_bc43__testmultiplegenomes.RAST.CDS.4766 or Lelliottia_amnigena_S43_bc43__testmultiplegenomes.RAST.CDS.2555 or Lelliottia_amnigena_S43_bc43__testmultiplegenomes.RAST.CDS.2556 or Lelliottia_amnigena_S43_bc43__testmultiplegenomes.RAST.CDS.2559 or Lelliottia_amnigena_S43_bc43__testmultiplegenomes.RAST.CDS.2558 or Lelliottia_amnigena_S43_bc43__testmultiplegenomes.RAST.CDS.4765 or Lelliottia_amnigena_S43_bc43__testmultiplegenomes.RAST.CDS.4764 or Lelliottia_amnigena_S43_bc43__testmultiplegenomes.RAST.CDS.4769 or Lelliottia_amnigena_S43_bc43__testmultiplegenomes.RAST.CDS.2557

17. Dihydrolipoamide:NAD+ oxidoreductase (rxn01241_c0), EC 1.8.1.4
   NAD + Dihydrolipoamide ⇌ NADH + H+ + Lipoamide  (cytosol_0)
   Genes: (Lelliottia_amnigena_S43_bc43__testmultiplegenomes.RAST.CDS.5747 or Lelliottia_amnigena_S43_bc43__testmultiplegenomes.RAST.CDS.5746) or (Lelliottia_amnigena_S43_bc43__testmultiplegenomes.RAST.CDS.5747 or Lelliottia_amnigena_S43_bc43__testmultiplegenomes.RAST.CDS.5746)

18. protein dithiol NADP plus oxidoreductase (rxn06526_c0), EC 1.8.1.8
   NADP + Protein dithiol ⇌ NADPH + H+ + Protein disulfide  (cytosol_0)
   Genes: Lelliottia_amnigena_S43_bc43__testmultiplegenomes.RAST.CDS.104 or Lelliottia_amnigena_S43_bc43__testmultiplegenomes.RAST.CDS.103

19. FACOAL160(ISO) (rxn05250_c0), EC 6.2.1.3
   ATP + CoA + fa6 → PPi + AMP + fa6coa  (cytosol_0)
   Genes: Lelliottia_amnigena_S43_bc43__testmultiplegenomes.RAST.CDS.7803 or Lelliottia_amnigena_S43_bc43__testmultiplegenomes.RAST.CDS.2400 or Lelliottia_amnigena_S43_bc43__testmultiplegenomes.RAST.CDS.7804 or Lelliottia_amnigena_S43_bc43__testmultiplegenomes.RAST.CDS.7805

20. isohexadecanoyl-glycerol-3-phosphate O-acyltransferase (rxn10210_c0), EC 2.3.1.15
   Glycerol-3-phosphate + fa6coa → CoA + 1-isohexadecanoyl-sn-glycerol 3-phosphate  (cytosol_0)
   Genes: (Lelliottia_amnigena_S43_bc43__testmultiplegenomes.RAST.CDS.216 or Lelliottia_amnigena_S43_bc43__testmultiplegenomes.RAST.CDS.215) or Lelliottia_amnigena_S43_bc43__testmultiplegenomes.RAST.CDS.3836

21. Acyl carrier protein acetyltransferase (rxn05457_c0)
   CoA + Myristoyl-ACP ⇌ Myristoyl-CoA + ACP  (cytosol_0)
   Genes: Lelliottia_amnigena_S43_bc43__testmultiplegenomes.RAST.CDS.4344 or Lelliottia_amnigena_S43_bc43__testmultiplegenomes.RAST.CDS.4345 or Lelliottia_amnigena_S43_bc43__testmultiplegenomes.RAST.CDS.4343 or Lelliottia_amnigena_S43_bc43__testmultiplegenomes.RAST.CDS.7304 or Lelliottia_amnigena_S43_bc43__testmultiplegenomes.RAST.CDS.7303

22. myristoyl CoA hydrolase (rxn08441_c0), EC 3.1.2.2
   H2O + Myristoyl-CoA → CoA + H+ + Myristic acid  (cytosol_0)
   Genes: Lelliottia_amnigena_S43_bc43__testmultiplegenomes.RAST.CDS.6173 or Lelliottia_amnigena_S43_bc43__testmultiplegenomes.RAST.CDS.6172

23. Lysophospholipase L2 (2-acylglycerophosphoethanolamine, n-C14:0) (rxn08839_c0), EC 3.1.1.5
   H2O + 2-Acyl-sn-glycero-3-phosphoethanolamine tetradecanoyl ⇌ H+ + Glycerophosphoethanolamine + Myristic acid  (cytosol_0)
   Genes: Lelliottia_amnigena_S43_bc43__testmultiplegenomes.RAST.CDS.4816 or Lelliottia_amnigena_S43_bc43__testmultiplegenomes.RAST.CDS.4815 or Lelliottia_amnigena_S43_bc43__testmultiplegenomes.RAST.CDS.4817 or Lelliottia_amnigena_S43_bc43__testmultiplegenomes.RAST.CDS.4813 or Lelliottia_amnigena_S43_bc43__testmultiplegenomes.RAST.CDS.4814

24. Lysophospholipase L1 (2-acylglycerophosphoethanolamine, n-C16:1) (periplasm) (rxn08807_c0), EC 3.1.1.5
   H2O + 1-Acyl-sn-glycero-3-phosphoethanolamine hexadec-9-enoyl ⇌ H+ + Glycerophosphoethanolamine + hexadecenoate  (cytosol_0)
   Genes: Lelliottia_amnigena_S43_bc43__testmultiplegenomes.RAST.CDS.4816 or Lelliottia_amnigena_S43_bc43__testmultiplegenomes.RAST.CDS.4815 or Lelliottia_amnigena_S43_bc43__testmultiplegenomes.RAST.CDS.4817 or Lelliottia_amnigena_S43_bc43__testmultiplegenomes.RAST.CDS.4814 or Lelliottia_amnigena_S43_bc43__testmultiplegenomes.RAST.CDS.4813

25. Lysophospholipase L2 (2-acylglycerophosphoethanolamine, n-C12:0) (rxn08838_c0), EC 3.1.1.5
   H2O + 2-Acyl-sn-glycero-3-phosphoethanolamine dodecanoyl ⇌ H+ + Glycerophosphoethanolamine + ddca  (cytosol_0)
   Genes: Lelliottia_amnigena_S43_bc43__testmultiplegenomes.RAST.CDS.4813 or Lelliottia_amnigena_S43_bc43__testmultiplegenomes.RAST.CDS.4814 or Lelliottia_amnigena_S43_bc43__testmultiplegenomes.RAST.CDS.4817 or Lelliottia_amnigena_S43_bc43__testmultiplegenomes.RAST.CDS.4815 or Lelliottia_amnigena_S43_bc43__testmultiplegenomes.RAST.CDS.4816

26. Lysophospholipase L2 (2-acylglycerophosphoethanolamine, n-C16:0) (rxn08841_c0), EC 3.1.1.5
   H2O + 2-Acyl-sn-glycero-3-phosphoethanolamine (n-C16:0) ⇌ H+ + Palmitate + Glycerophosphoethanolamine  (cytosol_0)
   Genes: Lelliottia_amnigena_S43_bc43__testmultiplegenomes.RAST.CDS.4816 or Lelliottia_amnigena_S43_bc43__testmultiplegenomes.RAST.CDS.4815 or Lelliottia_amnigena_S43_bc43__testmultiplegenomes.RAST.CDS.4817 or Lelliottia_amnigena_S43_bc43__testmultiplegenomes.RAST.CDS.4813 or Lelliottia_amnigena_S43_bc43__testmultiplegenomes.RAST.CDS.4814

27. Lysophospholipase L1 (2-acylglycerophosphotidate, n-C16:0) (periplasm) (rxn08799_c0), EC 3.1.1.5
   H2O + 1-hexadecanoyl-sn-glycerol 3-phosphate ⇌ 2 H+ + Glycerol-3-phosphate + Palmitate  (cytosol_0)
   Genes: Lelliottia_amnigena_S43_bc43__testmultiplegenomes.RAST.CDS.4814 or Lelliottia_amnigena_S43_bc43__testmultiplegenomes.RAST.CDS.4813 or Lelliottia_amnigena_S43_bc43__testmultiplegenomes.RAST.CDS.4817 or Lelliottia_amnigena_S43_bc43__testmultiplegenomes.RAST.CDS.4815 or Lelliottia_amnigena_S43_bc43__testmultiplegenomes.RAST.CDS.4816

28. glycerol-3-phosphate dehydrogenase (menaquinone-8) (rxn08557_c0), EC 1.1.99.5
   Glycerol-3-phosphate + Menaquinone 8 → Glycerone-phosphate + Menaquinol 8  (cytosol_0)
   Genes: (Lelliottia_amnigena_S43_bc43__testmultiplegenomes.RAST.CDS.4503 or Lelliottia_amnigena_S43_bc43__testmultiplegenomes.RAST.CDS.4505 or Lelliottia_amnigena_S43_bc43__testmultiplegenomes.RAST.CDS.4504) or (Lelliottia_amnigena_S43_bc43__testmultiplegenomes.RAST.CDS.1327 and Lelliottia_amnigena_S43_bc43__testmultiplegenomes.RAST.CDS.1326)

29. Glycerone phosphate phosphohydrolase (alkaline optimum) (rxn00743_c0), EC 3.1.3.1, 3.1.3.2
   H2O + Glycerone-phosphate → Phosphate + Glycerone  (cytosol_0)
   Genes: Lelliottia_amnigena_S43_bc43__testmultiplegenomes.RAST.CDS.6025 or Lelliottia_amnigena_S43_bc43__testmultiplegenomes.RAST.CDS.6026

30. fumarate reductase (rxn08527_c0), EC 1.3.99.1
   Fumarate + Menaquinol 8 ⇌ Succinate + Menaquinone 8  (cytosol_0)
   Genes: Lelliottia_amnigena_S43_bc43__testmultiplegenomes.RAST.CDS.82 and Lelliottia_amnigena_S43_bc43__testmultiplegenomes.RAST.CDS.83 and Lelliottia_amnigena_S43_bc43__testmultiplegenomes.RAST.CDS.6603 and Lelliottia_amnigena_S43_bc43__testmultiplegenomes.RAST.CDS.6604

31. fumarate reductase (rxn08528_c0), EC 1.3.99.1
   Fumarate + 2-Demethylmenaquinol 8 ⇌ Succinate + 2-Demethylmenaquinone 8  (cytosol_0)
   Genes: Lelliottia_amnigena_S43_bc43__testmultiplegenomes.RAST.CDS.82 and Lelliottia_amnigena_S43_bc43__testmultiplegenomes.RAST.CDS.6603 and Lelliottia_amnigena_S43_bc43__testmultiplegenomes.RAST.CDS.6604 and Lelliottia_amnigena_S43_bc43__testmultiplegenomes.RAST.CDS.83

32. protoporphyrinogen oxidase (anaerobic) (rxn09180_c0), EC 1.3.3.4
   3 Fumarate + ProtoporphyrinogenIX ⇌ 3 Succinate + Protoporphyrin  (cytosol_0)
   Genes: Lelliottia_amnigena_S43_bc43__testmultiplegenomes.RAST.CDS.4755

33. O-Succinyl-L-homoserine succinate-lyase (adding cysteine) (rxn01816_c0), EC 2.5.1.48
   Succinate + H+ + Cystathionine ⇌ L-Cysteine + O-Succinyl-L-homoserine  (cytosol_0)
   Genes: Lelliottia_amnigena_S43_bc43__testmultiplegenomes.RAST.CDS.4927

34. Gly-Cys aminopeptidase (rxn12844_c0), EC 3.4.11.2
   H2O + Gly-Cys ⇌ Glycine + L-Cysteine  (cytosol_0)
   Genes: (Lelliottia_amnigena_S43_bc43__testmultiplegenomes.RAST.CDS.5852 or Lelliottia_amnigena_S43_bc43__testmultiplegenomes.RAST.CDS.7109) or Lelliottia_amnigena_S43_bc43__testmultiplegenomes.RAST.CDS.6837 or Lelliottia_amnigena_S43_bc43__testmultiplegenomes.RAST.CDS.7027 or (Lelliottia_amnigena_S43_bc43__testmultiplegenomes.RAST.CDS.4132 or Lelliottia_amnigena_S43_bc43__testmultiplegenomes.RAST.CDS.2725 or Lelliottia_amnigena_S43_bc43__testmultiplegenomes.RAST.CDS.2726 or Lelliottia_amnigena_S43_bc43__testmultiplegenomes.RAST.CDS.4134 or Lelliottia_amnigena_S43_bc43__testmultiplegenomes.RAST.CDS.2724 or Lelliottia_amnigena_S43_bc43__testmultiplegenomes.RAST.CDS.4133 or Lelliottia_amnigena_S43_bc43__testmultiplegenomes.RAST.CDS.4131 or Lelliottia_amnigena_S43_bc43__testmultiplegenomes.RAST.CDS.4130) or Lelliottia_amnigena_S43_bc43__testmultiplegenomes.RAST.CDS.6837 or Lelliottia_amnigena_S43_bc43__testmultiplegenomes.RAST.CDS.2783

35. aminopeptidase (rxn12637_c0), EC 3.4.13.18
   H2O + gly-asp-L ⇌ Glycine + L-Aspartate  (cytosol_0)
   Genes: (Lelliottia_amnigena_S43_bc43__testmultiplegenomes.RAST.CDS.5852 or Lelliottia_amnigena_S43_bc43__testmultiplegenomes.RAST.CDS.7109) or Lelliottia_amnigena_S43_bc43__testmultiplegenomes.RAST.CDS.6837 or Lelliottia_amnigena_S43_bc43__testmultiplegenomes.RAST.CDS.7027 or (Lelliottia_amnigena_S43_bc43__testmultiplegenomes.RAST.CDS.4130 or Lelliottia_amnigena_S43_bc43__testmultiplegenomes.RAST.CDS.4131 or Lelliottia_amnigena_S43_bc43__testmultiplegenomes.RAST.CDS.4133 or Lelliottia_amnigena_S43_bc43__testmultiplegenomes.RAST.CDS.2724 or Lelliottia_amnigena_S43_bc43__testmultiplegenomes.RAST.CDS.4134 or Lelliottia_amnigena_S43_bc43__testmultiplegenomes.RAST.CDS.2726 or Lelliottia_amnigena_S43_bc43__testmultiplegenomes.RAST.CDS.2725 or Lelliottia_amnigena_S43_bc43__testmultiplegenomes.RAST.CDS.4132) or Lelliottia_amnigena_S43_bc43__testmultiplegenomes.RAST.CDS.6837 or Lelliottia_amnigena_S43_bc43__testmultiplegenomes.RAST.CDS.2783

36. Gly-Phe aminopeptidase (rxn12846_c0), EC 3.4.11.2
   H2O + Gly-Phe ⇌ Glycine + L-Phenylalanine  (cytosol_0)
   Genes: (Lelliottia_amnigena_S43_bc43__testmultiplegenomes.RAST.CDS.7109 or Lelliottia_amnigena_S43_bc43__testmultiplegenomes.RAST.CDS.5852) or Lelliottia_amnigena_S43_bc43__testmultiplegenomes.RAST.CDS.6837 or Lelliottia_amnigena_S43_bc43__testmultiplegenomes.RAST.CDS.7027 or (Lelliottia_amnigena_S43_bc43__testmultiplegenomes.RAST.CDS.2725 or Lelliottia_amnigena_S43_bc43__testmultiplegenomes.RAST.CDS.2726 or Lelliottia_amnigena_S43_bc43__testmultiplegenomes.RAST.CDS.4132 or Lelliottia_amnigena_S43_bc43__testmultiplegenomes.RAST.CDS.4133 or Lelliottia_amnigena_S43_bc43__testmultiplegenomes.RAST.CDS.4134 or Lelliottia_amnigena_S43_bc43__testmultiplegenomes.RAST.CDS.2724 or Lelliottia_amnigena_S43_bc43__testmultiplegenomes.RAST.CDS.4131 or Lelliottia_amnigena_S43_bc43__testmultiplegenomes.RAST.CDS.4130) or Lelliottia_amnigena_S43_bc43__testmultiplegenomes.RAST.CDS.6837 or Lelliottia_amnigena_S43_bc43__testmultiplegenomes.RAST.CDS.2783

37. aminopeptidase (rxn12641_c0), EC 3.4.13.18
   H2O + L-alanylglycine ⇌ Glycine + L-Alanine  (cytosol_0)
   Genes: (Lelliottia_amnigena_S43_bc43__testmultiplegenomes.RAST.CDS.5852 or Lelliottia_amnigena_S43_bc43__testmultiplegenomes.RAST.CDS.7109) or Lelliottia_amnigena_S43_bc43__testmultiplegenomes.RAST.CDS.6837 or Lelliottia_amnigena_S43_bc43__testmultiplegenomes.RAST.CDS.7027 or (Lelliottia_amnigena_S43_bc43__testmultiplegenomes.RAST.CDS.4131 or Lelliottia_amnigena_S43_bc43__testmultiplegenomes.RAST.CDS.4130 or Lelliottia_amnigena_S43_bc43__testmultiplegenomes.RAST.CDS.4132 or Lelliottia_amnigena_S43_bc43__testmultiplegenomes.RAST.CDS.2726 or Lelliottia_amnigena_S43_bc43__testmultiplegenomes.RAST.CDS.2725 or Lelliottia_amnigena_S43_bc43__testmultiplegenomes.RAST.CDS.2724 or Lelliottia_amnigena_S43_bc43__testmultiplegenomes.RAST.CDS.4134 or Lelliottia_amnigena_S43_bc43__testmultiplegenomes.RAST.CDS.4133) or Lelliottia_amnigena_S43_bc43__testmultiplegenomes.RAST.CDS.6837 or Lelliottia_amnigena_S43_bc43__testmultiplegenomes.RAST.CDS.2783

38. Gly-Try aminopeptidase (rxn12847_c0), EC 3.4.11.2
   H2O + Gly-Tyr ⇌ Glycine + L-Tyrosine  (cytosol_0)
   Genes: (Lelliottia_amnigena_S43_bc43__testmultiplegenomes.RAST.CDS.7109 or Lelliottia_amnigena_S43_bc43__testmultiplegenomes.RAST.CDS.5852) or Lelliottia_amnigena_S43_bc43__testmultiplegenomes.RAST.CDS.6837 or Lelliottia_amnigena_S43_bc43__testmultiplegenomes.RAST.CDS.7027 or (Lelliottia_amnigena_S43_bc43__testmultiplegenomes.RAST.CDS.4132 or Lelliottia_amnigena_S43_bc43__testmultiplegenomes.RAST.CDS.2726 or Lelliottia_amnigena_S43_bc43__testmultiplegenomes.RAST.CDS.2725 or Lelliottia_amnigena_S43_bc43__testmultiplegenomes.RAST.CDS.2724 or Lelliottia_amnigena_S43_bc43__testmultiplegenomes.RAST.CDS.4134 or Lelliottia_amnigena_S43_bc43__testmultiplegenomes.RAST.CDS.4133 or Lelliottia_amnigena_S43_bc43__testmultiplegenomes.RAST.CDS.4131 or Lelliottia_amnigena_S43_bc43__testmultiplegenomes.RAST.CDS.4130) or Lelliottia_amnigena_S43_bc43__testmultiplegenomes.RAST.CDS.6837 or Lelliottia_amnigena_S43_bc43__testmultiplegenomes.RAST.CDS.2783

39. aminopeptidase (rxn12646_c0), EC 3.4.13.18
   H2O + Gly-Gln ⇌ Glycine + L-Glutamine  (cytosol_0)
   Genes: (Lelliottia_amnigena_S43_bc43__testmultiplegenomes.RAST.CDS.7109 or Lelliottia_amnigena_S43_bc43__testmultiplegenomes.RAST.CDS.5852) or Lelliottia_amnigena_S43_bc43__testmultiplegenomes.RAST.CDS.6837 or Lelliottia_amnigena_S43_bc43__testmultiplegenomes.RAST.CDS.7027 or (Lelliottia_amnigena_S43_bc43__testmultiplegenomes.RAST.CDS.4130 or Lelliottia_amnigena_S43_bc43__testmultiplegenomes.RAST.CDS.4131 or Lelliottia_amnigena_S43_bc43__testmultiplegenomes.RAST.CDS.4134 or Lelliottia_amnigena_S43_bc43__testmultiplegenomes.RAST.CDS.2724 or Lelliottia_amnigena_S43_bc43__testmultiplegenomes.RAST.CDS.4133 or Lelliottia_amnigena_S43_bc43__testmultiplegenomes.RAST.CDS.4132 or Lelliottia_amnigena_S43_bc43__testmultiplegenomes.RAST.CDS.2725 or Lelliottia_amnigena_S43_bc43__testmultiplegenomes.RAST.CDS.2726) or Lelliottia_amnigena_S43_bc43__testmultiplegenomes.RAST.CDS.6837 or Lelliottia_amnigena_S43_bc43__testmultiplegenomes.RAST.CDS.2783

40. methionyl aminopeptidase (rxn12634_c0)
   H2O + gly-glu-L ⇌ L-Glutamate + Glycine  (cytosol_0)
   Genes: (Lelliottia_amnigena_S43_bc43__testmultiplegenomes.RAST.CDS.5852 or Lelliottia_amnigena_S43_bc43__testmultiplegenomes.RAST.CDS.7109) or Lelliottia_amnigena_S43_bc43__testmultiplegenomes.RAST.CDS.6837 or Lelliottia_amnigena_S43_bc43__testmultiplegenomes.RAST.CDS.7027 or (Lelliottia_amnigena_S43_bc43__testmultiplegenomes.RAST.CDS.4133 or Lelliottia_amnigena_S43_bc43__testmultiplegenomes.RAST.CDS.4134 or Lelliottia_amnigena_S43_bc43__testmultiplegenomes.RAST.CDS.2724 or Lelliottia_amnigena_S43_bc43__testmultiplegenomes.RAST.CDS.2725 or Lelliottia_amnigena_S43_bc43__testmultiplegenomes.RAST.CDS.2726 or Lelliottia_amnigena_S43_bc43__testmultiplegenomes.RAST.CDS.4132 or Lelliottia_amnigena_S43_bc43__testmultiplegenomes.RAST.CDS.4130 or Lelliottia_amnigena_S43_bc43__testmultiplegenomes.RAST.CDS.4131) or Lelliottia_amnigena_S43_bc43__testmultiplegenomes.RAST.CDS.6837 or Lelliottia_amnigena_S43_bc43__testmultiplegenomes.RAST.CDS.2783

41. methionyl aminopeptidase (rxn12640_c0)
   H2O + ala-L-glu-L ⇌ L-Glutamate + L-Alanine  (cytosol_0)
   Genes: (Lelliottia_amnigena_S43_bc43__testmultiplegenomes.RAST.CDS.5852 or Lelliottia_amnigena_S43_bc43__testmultiplegenomes.RAST.CDS.7109) or Lelliottia_amnigena_S43_bc43__testmultiplegenomes.RAST.CDS.6837 or Lelliottia_amnigena_S43_bc43__testmultiplegenomes.RAST.CDS.7027 or (Lelliottia_amnigena_S43_bc43__testmultiplegenomes.RAST.CDS.2725 or Lelliottia_amnigena_S43_bc43__testmultiplegenomes.RAST.CDS.2726 or Lelliottia_amnigena_S43_bc43__testmultiplegenomes.RAST.CDS.4132 or Lelliottia_amnigena_S43_bc43__testmultiplegenomes.RAST.CDS.4133 or Lelliottia_amnigena_S43_bc43__testmultiplegenomes.RAST.CDS.4134 or Lelliottia_amnigena_S43_bc43__testmultiplegenomes.RAST.CDS.2724 or Lelliottia_amnigena_S43_bc43__testmultiplegenomes.RAST.CDS.4131 or Lelliottia_amnigena_S43_bc43__testmultiplegenomes.RAST.CDS.4130) or Lelliottia_amnigena_S43_bc43__testmultiplegenomes.RAST.CDS.6837 or Lelliottia_amnigena_S43_bc43__testmultiplegenomes.RAST.CDS.2783

42. gamma glutamyltranspeptidase family protein (rxn02792_c0), EC 2.3.2.2
   L-Glutamate + H+ + L-3-Cyanoalanine → H2O + CO2 + gamma-Glutamyl-3-aminopropiononitrile  (cytosol_0)
   Genes: Lelliottia_amnigena_S43_bc43__testmultiplegenomes.RAST.CDS.4545 or Lelliottia_amnigena_S43_bc43__testmultiplegenomes.RAST.CDS.4546 or Lelliottia_amnigena_S43_bc43__testmultiplegenomes.RAST.CDS.5946 or Lelliottia_amnigena_S43_bc43__testmultiplegenomes.RAST.CDS.4547

43. methionyl aminopeptidase (rxn12644_c0)
   H2O + ala-L-Thr-L ⇌ L-Alanine + L-Threonine  (cytosol_0)
   Genes: (Lelliottia_amnigena_S43_bc43__testmultiplegenomes.RAST.CDS.5852 or Lelliottia_amnigena_S43_bc43__testmultiplegenomes.RAST.CDS.7109) or Lelliottia_amnigena_S43_bc43__testmultiplegenomes.RAST.CDS.6837 or Lelliottia_amnigena_S43_bc43__testmultiplegenomes.RAST.CDS.7027 or (Lelliottia_amnigena_S43_bc43__testmultiplegenomes.RAST.CDS.2726 or Lelliottia_amnigena_S43_bc43__testmultiplegenomes.RAST.CDS.2725 or Lelliottia_amnigena_S43_bc43__testmultiplegenomes.RAST.CDS.4132 or Lelliottia_amnigena_S43_bc43__testmultiplegenomes.RAST.CDS.4133 or Lelliottia_amnigena_S43_bc43__testmultiplegenomes.RAST.CDS.2724 or Lelliottia_amnigena_S43_bc43__testmultiplegenomes.RAST.CDS.4134 or Lelliottia_amnigena_S43_bc43__testmultiplegenomes.RAST.CDS.4131 or Lelliottia_amnigena_S43_bc43__testmultiplegenomes.RAST.CDS.4130) or Lelliottia_amnigena_S43_bc43__testmultiplegenomes.RAST.CDS.6837 or Lelliottia_amnigena_S43_bc43__testmultiplegenomes.RAST.CDS.2783

44. aminopeptidase (rxn12639_c0), EC 3.4.13.18
   H2O + Ala-Gln ⇌ L-Alanine + L-Glutamine  (cytosol_0)
   Genes: (Lelliottia_amnigena_S43_bc43__testmultiplegenomes.RAST.CDS.7109 or Lelliottia_amnigena_S43_bc43__testmultiplegenomes.RAST.CDS.5852) or Lelliottia_amnigena_S43_bc43__testmultiplegenomes.RAST.CDS.6837 or Lelliottia_amnigena_S43_bc43__testmultiplegenomes.RAST.CDS.7027 or (Lelliottia_amnigena_S43_bc43__testmultiplegenomes.RAST.CDS.2724 or Lelliottia_amnigena_S43_bc43__testmultiplegenomes.RAST.CDS.4134 or Lelliottia_amnigena_S43_bc43__testmultiplegenomes.RAST.CDS.4133 or Lelliottia_amnigena_S43_bc43__testmultiplegenomes.RAST.CDS.4132 or Lelliottia_amnigena_S43_bc43__testmultiplegenomes.RAST.CDS.2726 or Lelliottia_amnigena_S43_bc43__testmultiplegenomes.RAST.CDS.2725 or Lelliottia_amnigena_S43_bc43__testmultiplegenomes.RAST.CDS.4130 or Lelliottia_amnigena_S43_bc43__testmultiplegenomes.RAST.CDS.4131) or Lelliottia_amnigena_S43_bc43__testmultiplegenomes.RAST.CDS.6837 or Lelliottia_amnigena_S43_bc43__testmultiplegenomes.RAST.CDS.2783

45. aminopeptidase (rxn12633_c0), EC 3.4.13.18
   H2O + ala-L-asp-L ⇌ L-Alanine + L-Aspartate  (cytosol_0)
   Genes: (Lelliottia_amnigena_S43_bc43__testmultiplegenomes.RAST.CDS.5852 or Lelliottia_amnigena_S43_bc43__testmultiplegenomes.RAST.CDS.7109) or Lelliottia_amnigena_S43_bc43__testmultiplegenomes.RAST.CDS.6837 or Lelliottia_amnigena_S43_bc43__testmultiplegenomes.RAST.CDS.7027 or (Lelliottia_amnigena_S43_bc43__testmultiplegenomes.RAST.CDS.4130 or Lelliottia_amnigena_S43_bc43__testmultiplegenomes.RAST.CDS.4131 or Lelliottia_amnigena_S43_bc43__testmultiplegenomes.RAST.CDS.4133 or Lelliottia_amnigena_S43_bc43__testmultiplegenomes.RAST.CDS.2724 or Lelliottia_amnigena_S43_bc43__testmultiplegenomes.RAST.CDS.4134 or Lelliottia_amnigena_S43_bc43__testmultiplegenomes.RAST.CDS.2726 or Lelliottia_amnigena_S43_bc43__testmultiplegenomes.RAST.CDS.2725 or Lelliottia_amnigena_S43_bc43__testmultiplegenomes.RAST.CDS.4132) or Lelliottia_amnigena_S43_bc43__testmultiplegenomes.RAST.CDS.6837 or Lelliottia_amnigena_S43_bc43__testmultiplegenomes.RAST.CDS.2783

46. aminopeptidase (rxn12642_c0), EC 3.4.13.18
   H2O + Ala-His ⇌ L-Alanine + L-Histidine  (cytosol_0)
   Genes: (Lelliottia_amnigena_S43_bc43__testmultiplegenomes.RAST.CDS.5852 or Lelliottia_amnigena_S43_bc43__testmultiplegenomes.RAST.CDS.7109) or Lelliottia_amnigena_S43_bc43__testmultiplegenomes.RAST.CDS.6837 or Lelliottia_amnigena_S43_bc43__testmultiplegenomes.RAST.CDS.7027 or (Lelliottia_amnigena_S43_bc43__testmultiplegenomes.RAST.CDS.4133 or Lelliottia_amnigena_S43_bc43__testmultiplegenomes.RAST.CDS.4134 or Lelliottia_amnigena_S43_bc43__testmultiplegenomes.RAST.CDS.2724 or Lelliottia_amnigena_S43_bc43__testmultiplegenomes.RAST.CDS.2725 or Lelliottia_amnigena_S43_bc43__testmultiplegenomes.RAST.CDS.2726 or Lelliottia_amnigena_S43_bc43__testmultiplegenomes.RAST.CDS.4132 or Lelliottia_amnigena_S43_bc43__testmultiplegenomes.RAST.CDS.4130 or Lelliottia_amnigena_S43_bc43__testmultiplegenomes.RAST.CDS.4131) or Lelliottia_amnigena_S43_bc43__testmultiplegenomes.RAST.CDS.6837 or Lelliottia_amnigena_S43_bc43__testmultiplegenomes.RAST.CDS.2783

47. methionyl aminopeptidase (rxn12636_c0)
   H2O + H+ + met-L-ala-L ⇌ L-Alanine + L-Methionine  (cytosol_0)
   Genes: (Lelliottia_amnigena_S43_bc43__testmultiplegenomes.RAST.CDS.5852 or Lelliottia_amnigena_S43_bc43__testmultiplegenomes.RAST.CDS.7109) or Lelliottia_amnigena_S43_bc43__testmultiplegenomes.RAST.CDS.6837 or Lelliottia_amnigena_S43_bc43__testmultiplegenomes.RAST.CDS.7027 or (Lelliottia_amnigena_S43_bc43__testmultiplegenomes.RAST.CDS.4130 or Lelliottia_amnigena_S43_bc43__testmultiplegenomes.RAST.CDS.4131 or Lelliottia_amnigena_S43_bc43__testmultiplegenomes.RAST.CDS.4134 or Lelliottia_amnigena_S43_bc43__testmultiplegenomes.RAST.CDS.2724 or Lelliottia_amnigena_S43_bc43__testmultiplegenomes.RAST.CDS.4133 or Lelliottia_amnigena_S43_bc43__testmultiplegenomes.RAST.CDS.4132 or Lelliottia_amnigena_S43_bc43__testmultiplegenomes.RAST.CDS.2725 or Lelliottia_amnigena_S43_bc43__testmultiplegenomes.RAST.CDS.2726) or Lelliottia_amnigena_S43_bc43__testmultiplegenomes.RAST.CDS.6837 or Lelliottia_amnigena_S43_bc43__testmultiplegenomes.RAST.CDS.2783

48. L-methionine-S-oxide reductase (rxn08918_c0), EC 1.8.4.5
   trdrd + L-Methionine Sulfoxide ⇌ H2O + L-Methionine + trdox  (cytosol_0)
   Genes: Lelliottia_amnigena_S43_bc43__testmultiplegenomes.RAST.CDS.342 or Lelliottia_amnigena_S43_bc43__testmultiplegenomes.RAST.CDS.344 or Lelliottia_amnigena_S43_bc43__testmultiplegenomes.RAST.CDS.345 or Lelliottia_amnigena_S43_bc43__testmultiplegenomes.RAST.CDS.343

49. L methionine thioredoxin disulfide S oxidoreductase L methionine R S oxide forming (rxn07439_c0), EC 1.8.4.14
   H2O + L-Methionine + trdox ⇌ trdrd + L-Methionine (R)-S-oxide  (cytosol_0)
   Genes: Lelliottia_amnigena_S43_bc43__testmultiplegenomes.RAST.CDS.2438

50. O3 acetyl L serine thiosulfate 2 amino 2 carboxyethyltransferase reducing L cysteine forming (rxn05733_c0), EC 2.5.1.47, 2.5.1.49
   H2S2O3 + O-Acetyl-L-serine + trdrd → Acetate + H+ + Sulfite + L-Cysteine + trdox  (cytosol_0)
   Genes: Lelliottia_amnigena_S43_bc43__testmultiplegenomes.RAST.CDS.2642 or Lelliottia_amnigena_S43_bc43__testmultiplegenomes.RAST.CDS.2641

51. peptide-methionine:thioredoxin-disulfide S-oxidoreductase (rxn07438_c0), EC 1.8.4.12
   H2O + trdox + Peptide-L-methionine ⇌ trdrd + Peptide-L-methionine (R)-S-oxide  (cytosol_0)
   Genes: Lelliottia_amnigena_S43_bc43__testmultiplegenomes.RAST.CDS.7451

52. AMP sulfite thioredoxin disulfide oxidoreductaseadenosine 5 phosphosulfate forming (rxn05256_c0), EC 1.8.4.10
   APS + trdrd → AMP + H+ + Sulfite + trdox  (cytosol_0)
   Genes: Lelliottia_amnigena_S43_bc43__testmultiplegenomes.RAST.CDS.3216 or Lelliottia_amnigena_S43_bc43__testmultiplegenomes.RAST.CDS.3215

53. hydrogen peroxide reductase (thioredoxin) (rxn09296_c0), EC 1.11.1.-
   H2O2 + trdrd → 2 H2O + trdox  (cytosol_0)
   Genes: Lelliottia_amnigena_S43_bc43__testmultiplegenomes.RAST.CDS.2709 or Lelliottia_amnigena_S43_bc43__testmultiplegenomes.RAST.CDS.2710

54. aminopeptidase (rxn12635_c0), EC 3.4.13.18
   H2O + Gly-Met ⇌ Glycine + L-Methionine  (cytosol_0)
   Genes: (Lelliottia_amnigena_S43_bc43__testmultiplegenomes.RAST.CDS.7109 or Lelliottia_amnigena_S43_bc43__testmultiplegenomes.RAST.CDS.5852) or Lelliottia_amnigena_S43_bc43__testmultiplegenomes.RAST.CDS.6837 or Lelliottia_amnigena_S43_bc43__testmultiplegenomes.RAST.CDS.7027 or (Lelliottia_amnigena_S43_bc43__testmultiplegenomes.RAST.CDS.4131 or Lelliottia_amnigena_S43_bc43__testmultiplegenomes.RAST.CDS.4130 or Lelliottia_amnigena_S43_bc43__testmultiplegenomes.RAST.CDS.4132 or Lelliottia_amnigena_S43_bc43__testmultiplegenomes.RAST.CDS.2726 or Lelliottia_amnigena_S43_bc43__testmultiplegenomes.RAST.CDS.2725 or Lelliottia_amnigena_S43_bc43__testmultiplegenomes.RAST.CDS.2724 or Lelliottia_amnigena_S43_bc43__testmultiplegenomes.RAST.CDS.4134 or Lelliottia_amnigena_S43_bc43__testmultiplegenomes.RAST.CDS.4133) or Lelliottia_amnigena_S43_bc43__testmultiplegenomes.RAST.CDS.6837 or Lelliottia_amnigena_S43_bc43__testmultiplegenomes.RAST.CDS.2783

55. Gly-Leu aminopeptidase (rxn12845_c0), EC 3.4.11.2
   H2O + Gly-Leu ⇌ Glycine + L-Leucine  (cytosol_0)
   Genes: (Lelliottia_amnigena_S43_bc43__testmultiplegenomes.RAST.CDS.7109 or Lelliottia_amnigena_S43_bc43__testmultiplegenomes.RAST.CDS.5852) or Lelliottia_amnigena_S43_bc43__testmultiplegenomes.RAST.CDS.6837 or Lelliottia_amnigena_S43_bc43__testmultiplegenomes.RAST.CDS.7027 or (Lelliottia_amnigena_S43_bc43__testmultiplegenomes.RAST.CDS.4134 or Lelliottia_amnigena_S43_bc43__testmultiplegenomes.RAST.CDS.2724 or Lelliottia_amnigena_S43_bc43__testmultiplegenomes.RAST.CDS.4133 or Lelliottia_amnigena_S43_bc43__testmultiplegenomes.RAST.CDS.4132 or Lelliottia_amnigena_S43_bc43__testmultiplegenomes.RAST.CDS.2725 or Lelliottia_amnigena_S43_bc43__testmultiplegenomes.RAST.CDS.2726 or Lelliottia_amnigena_S43_bc43__testmultiplegenomes.RAST.CDS.4130 or Lelliottia_amnigena_S43_bc43__testmultiplegenomes.RAST.CDS.4131) or Lelliottia_amnigena_S43_bc43__testmultiplegenomes.RAST.CDS.6837 or Lelliottia_amnigena_S43_bc43__testmultiplegenomes.RAST.CDS.2783

56. methionyl aminopeptidase (rxn12645_c0)
   H2O + gly-asn-L ⇌ Glycine + L-Asparagine  (cytosol_0)
   Genes: (Lelliottia_amnigena_S43_bc43__testmultiplegenomes.RAST.CDS.5852 or Lelliottia_amnigena_S43_bc43__testmultiplegenomes.RAST.CDS.7109) or Lelliottia_amnigena_S43_bc43__testmultiplegenomes.RAST.CDS.6837 or Lelliottia_amnigena_S43_bc43__testmultiplegenomes.RAST.CDS.7027 or (Lelliottia_amnigena_S43_bc43__testmultiplegenomes.RAST.CDS.4133 or Lelliottia_amnigena_S43_bc43__testmultiplegenomes.RAST.CDS.2724 or Lelliottia_amnigena_S43_bc43__testmultiplegenomes.RAST.CDS.4134 or Lelliottia_amnigena_S43_bc43__testmultiplegenomes.RAST.CDS.2726 or Lelliottia_amnigena_S43_bc43__testmultiplegenomes.RAST.CDS.2725 or Lelliottia_amnigena_S43_bc43__testmultiplegenomes.RAST.CDS.4132 or Lelliottia_amnigena_S43_bc43__testmultiplegenomes.RAST.CDS.4130 or Lelliottia_amnigena_S43_bc43__testmultiplegenomes.RAST.CDS.4131) or Lelliottia_amnigena_S43_bc43__testmultiplegenomes.RAST.CDS.6837 or Lelliottia_amnigena_S43_bc43__testmultiplegenomes.RAST.CDS.2783

57. quinone reductase (rxn08976_c0), EC 1.6.5.2, 1.6.5.3
   NADH + H+ + 2-Demethylmenaquinone 8 → NAD + 2-Demethylmenaquinol 8  (cytosol_0)
   Genes: Lelliottia_amnigena_S43_bc43__testmultiplegenomes.RAST.CDS.7333 or Lelliottia_amnigena_S43_bc43__testmultiplegenomes.RAST.CDS.7334 or Lelliottia_amnigena_S43_bc43__testmultiplegenomes.RAST.CDS.1749 or Lelliottia_amnigena_S43_bc43__testmultiplegenomes.RAST.CDS.1750